Propanoate metabolism - Paenibacillus tritici
KEGG pathway ptri00640
Organism: Paenibacillus tritici (Prokaryotes > Bacteria > Bacilli > Paenibacillus)
The steps and any description are KEGG's general ones. This genome's genes are matched to them by orthology.
Class: Metabolism > Carbohydrate metabolism

[Reactions]
  3-Oxopropanoate => Acetyl-CoA. 3-Oxopropanoate + CoA + NAD+ <=> Acetyl-CoA + CO2 + NADH + H+ (R00705, EC 1.2.1.18, 1.2.1.27). Catalysed by malonate-semialdehyde dehydrogenase (acetylating) / methylmalonate-semialdehyde dehydrogenase: KDC22_07810, KDC22_31295.
  3-Oxopropanoate => Acetyl-CoA. 3-Oxopropanoate + CoA + NADP+ <=> Acetyl-CoA + CO2 + NADPH + H+ (R00706, EC 1.2.1.18). Catalysed by malonate-semialdehyde dehydrogenase (acetylating) / methylmalonate-semialdehyde dehydrogenase: KDC22_07810, KDC22_31295.
  Oxaloacetate + Propanoyl-CoA <=> 2-Methylcitrate. 2-Methylcitrate + CoA <=> Propanoyl-CoA + Oxaloacetate + H2O (R00931, EC 2.3.3.5). Catalysed by 2-methylcitrate synthase: citZ (KDC22_10015).
  (Z)-But-2-ene-1,2,3-tricarboxylate <=> (2S,3R)-3-Hydroxybutane-1,2,3-tricarboxylate. (2S,3R)-3-Hydroxybutane-1,2,3-tricarboxylate <=> (Z)-But-2-ene-1,2,3-tricarboxylate + H2O (R04425, EC 4.2.1.99). Catalysed by aconitate hydratase A / 2-methylisocitrate dehydratase: acnA (KDC22_03050).
  Propanoyl-CoA <=> Propionyladenylate. Propionyladenylate + CoA <=> AMP + Propanoyl-CoA (R00926, EC 6.2.1.1). Catalysed by acetyl-CoA synthetase: KDC22_04125, acsA (KDC22_13480).
  Propionyladenylate <=> Propanoate. ATP + Propanoate <=> Diphosphate + Propionyladenylate (R01354, EC 6.2.1.1). Catalysed by acetyl-CoA synthetase: KDC22_04125, acsA.
  Propanoyl-CoA => 2-Oxobutanoate. 2 Oxidized ferredoxin + 2-Oxobutanoate + CoA <=> 2 Reduced ferredoxin + Propanoyl-CoA + CO2 + 2 H+ (R01199, EC 1.2.7.1). Catalysed by pyruvate ferredoxin oxidoreductase alpha subunit: KDC22_18855; pyruvate ferredoxin oxidoreductase gamma subunit: KDC22_18860.
  Propanoyl phosphate <=> Propanoyl-CoA. Propanoyl-CoA + Orthophosphate <=> Propanoyl phosphate + CoA (R00921, EC 2.3.1.8). Catalysed by putative phosphotransacetylase: KDC22_19130.
  2-Oxobutanoate <=> Propanoyl-CoA. 2-Oxobutanoate + CoA <=> Propanoyl-CoA + Formate (R06987, EC 2.3.1.54). Catalysed by formate C-acetyltransferase: pflB (KDC22_21885).
  Thiamin diphosphate + 2-Oxobutanoate => 2-(alpha-Hydroxypropyl)thiamine diphosphate. 2-Oxobutanoate + Thiamin diphosphate <=> 2-(alpha-Hydroxypropyl)thiamine diphosphate + CO2 (R10996, EC 1.2.4.4). Catalysed by 2-oxoisovalerate dehydrogenase E1 component subunit alpha: KDC22_21535; 2-oxoisovalerate dehydrogenase E1 component subunit beta: KDC22_21530.
  2-(alpha-Hydroxypropyl)thiamine diphosphate + Enzyme N6-(lipoyl)lysine <=> Enzyme N6-(S-propyldihydrolipoyl)lysine + Thiamin diphosphate (R10997, EC 1.2.4.4). Catalysed by 2-oxoisovalerate dehydrogenase E1 component subunit alpha: KDC22_21535; 2-oxoisovalerate dehydrogenase E1 component subunit beta: KDC22_21530.
  Enzyme N6-(S-propyldihydrolipoyl)lysine => Enzyme N6-(dihydrolipoyl)lysine + Propanoyl-CoA. Propanoyl-CoA + Enzyme N6-(dihydrolipoyl)lysine <=> CoA + Enzyme N6-(S-propyldihydrolipoyl)lysine (R10998, EC 2.3.1.168). Catalysed by 2-oxoisovalerate dehydrogenase E2 component (dihydrolipoyl transacylase): KDC22_21525.
  Enzyme N6-(dihydrolipoyl)lysine => Enzyme N6-(lipoyl)lysine. Enzyme N6-(dihydrolipoyl)lysine + NAD+ <=> Enzyme N6-(lipoyl)lysine + NADH + H+ (R07618, EC 1.8.1.4). Catalysed by dihydrolipoyl dehydrogenase: lpdA (KDC22_18450), lpdA (KDC22_21540), lpdA (KDC22_24205).
  Propanoate <=> Propanoyl-CoA. Acetyl-CoA + Propanoate <=> Acetate + Propanoyl-CoA (R00928, EC 2.8.3.1). Catalysed by propionate CoA-transferase: KDC22_23260.
  Propanoate <=> Propanoyl phosphate. ATP + Propanoate <=> ADP + Propanoyl phosphate (R01353, EC 2.7.2.1). Catalysed by acetate kinase: KDC22_20665.
  Propenoyl-CoA => Propanoyl-CoA. Propanoyl-CoA + NADP+ <=> Propenoyl-CoA + NADPH + H+ (R00919, EC 1.3.1.-). Catalysed by acrylyl-CoA reductase (NADPH): KDC22_12900.
  Acetyl-CoA => Malonyl-CoA. ATP + Acetyl-CoA + HCO3- <=> ADP + Orthophosphate + Malonyl-CoA (R00742, EC 6.4.1.2). Catalysed by acetyl-CoA carboxylase, biotin carboxylase subunit: accC (KDC22_21705); acetyl-CoA carboxylase carboxyl transferase subunit alpha: KDC22_09975; acetyl-CoA carboxylase carboxyl transferase subunit beta: KDC22_09970; acetyl-CoA carboxylase biotin carboxyl carrier protein: accB (KDC22_21710).
  (S)-Methylmalonate semialdehyde => Propanoyl-CoA. (S)-Methylmalonate semialdehyde + CoA + NAD+ <=> Propanoyl-CoA + CO2 + NADH + H+ (R00935, EC 1.2.1.27). Catalysed by malonate-semialdehyde dehydrogenase (acetylating) / methylmalonate-semialdehyde dehydrogenase: KDC22_07810, KDC22_31295.
  Succinate <=> Succinyl-CoA. ATP + Succinate + CoA <=> ADP + Orthophosphate + Succinyl-CoA (R00405, EC 6.2.1.5). Catalysed by succinyl-CoA synthetase alpha subunit: sucD (KDC22_19605); succinyl-CoA synthetase beta subunit: sucC (KDC22_19610).
  2-Hydroxybutanoic acid <=> 2-Oxobutanoate. 2-Hydroxybutanoic acid + NAD+ <=> 2-Oxobutanoate + NADH + H+ (R01000, EC 1.1.1.27). Catalysed by L-lactate dehydrogenase: KDC22_02210, KDC22_18105.
  Glycerone phosphate => Methylglyoxal. Glycerone phosphate <=> Methylglyoxal + Orthophosphate (R01016, EC 4.2.3.3). Catalysed by methylglyoxal synthase: mgsA (KDC22_20750).
  Hydroxyacetone => Propane-1,2-diol. Propane-1,2-diol + NAD+ <=> Hydroxyacetone + NADH + H+ (R10717, EC 1.1.1.6). Catalysed by glycerol dehydrogenase: KDC22_05090.
  (S)-Lactaldehyde <=> Methylglyoxal. (S)-Lactaldehyde + NADP+ <=> Methylglyoxal + NADPH + H+ (R02260, EC 1.1.1.283). Catalysed by methylglyoxal/glyoxal reductase: KDC22_15870, KDC22_26955, KDC22_31750.
  (S)-Lactaldehyde <=> Methylglyoxal. (S)-Lactaldehyde + NAD+ <=> Methylglyoxal + NADH + H+ (R10715, EC 1.1.1.6). Catalysed by glycerol dehydrogenase: KDC22_05090.
  (S)-Lactate <=> Lactoyl-CoA. Lactoyl-CoA + Propanoate <=> (S)-Lactate + Propanoyl-CoA (R01449, EC 2.8.3.1). Catalysed by propionate CoA-transferase: KDC22_23260.

[Compounds on the reference map, across all species]
Acetyl-CoA; Succinate; Thiamin diphosphate; Malonyl-CoA; Succinyl-CoA; beta-Alanine; Propanoyl-CoA; 2-Oxobutanoate; Glycerone phosphate; Propanoate; (S)-Lactate; 3-Oxopropanoate; (S)-Lactaldehyde; Propanal; Acrylic acid; Methylglyoxal; Propane-1,2-diol; (S)-Methylmalonyl-CoA; Propynoate; Lactoyl-CoA; Propenoyl-CoA; 3-Hydroxypropanoate; (R)-Methylmalonyl-CoA; Methylmalonate; 2-Methylcitrate; beta-Alanyl-CoA; Propanoyl phosphate; (Z)-But-2-ene-1,2,3-tricarboxylate; (2S,3R)-3-Hydroxybutane-1,2,3-tricarboxylate; Hydroxyacetone; 3-Hydroxypropionyl-CoA; Propane-1-ol; Propionyladenylate; 2-Hydroxybutanoic acid; 3-Oxopropionyl-CoA; (S)-Methylmalonate semialdehyde; Enzyme N6-(lipoyl)lysine; Enzyme N6-(dihydrolipoyl)lysine; 2-(alpha-Hydroxypropyl)thiamine diphosphate; Enzyme N6-(S-propyldihydrolipoyl)lysine; 2-Methyl-trans-aconitate

[Related pathways]
  Glycolysis / Gluconeogenesis; Citrate cycle (TCA cycle); Glycine, serine and threonine metabolism; Cysteine and methionine metabolism; Valine, leucine and isoleucine degradation; beta-Alanine metabolism; Pyruvate metabolism; C5-Branched dibasic acid metabolism; Pantothenate and CoA biosynthesis
